Organism: Malaciobacter pacificus. Proteins placed by automatic annotation (unreviewed entries).

Member: glucose-6-phosphate isomerase (EC 5.3.1.9). Genes: pgi (APAC_1871, A0A5C2H7N2)
  alpha-D-glucose 6-phosphate = beta-D-fructose 6-phosphate [RHEA:11816]
Member: triose-phosphate isomerase (EC 5.3.1.1). Genes: tpiA (APAC_0251, A0A5C2H962)
  D-glyceraldehyde 3-phosphate = dihydroxyacetone phosphate [RHEA:18585]
Member: phosphoenolpyruvate carboxykinase (ATP) (EC 4.1.1.49). Genes: pckA (APAC_1405, A0A5C2HCH1)
  oxaloacetate + ATP = phosphoenolpyruvate + ADP + CO2 [RHEA:18617]

Pathway: gluconeogenesis (carbohydrate biosynthesis) in Malaciobacter pacificus.
